A KEGG organism pathway
Organism: Drosophila grimshawi (Eukaryotes > Animals > Insects > Diptera)
Projected from a reference pathway through KEGG orthologs, so not all of it need apply to this organism.

Reactions
Succinate + Quinone => Fumarate + Hydroquinone. Quinone + Succinate <=> Hydroquinone + Fumarate (R02164, EC 1.3.5.1). Catalysed by succinate dehydrogenase (ubiquinone) flavoprotein subunit: SdhAL (6556848), SdhA (6568680); succinate dehydrogenase (ubiquinone) iron-sulfur subunit: SdhB (6559534), 6562289, SdhBL (6565739); succinate dehydrogenase (ubiquinone) cytochrome b560 subunit: SdhCL (6563734), SdhC (6564331); succinate dehydrogenase (ubiquinone) membrane anchor subunit: SdhD (6567237).
Ubiquinone + NADH + H+ => Ubiquinol + NAD+. Ubiquinone + NADH + H+ + 4 H+ <=> Ubiquinol + NAD+ + 4 H+ (R11945, EC 7.1.1.2). Catalysed by NADH-ubiquinone oxidoreductase chain 1: 116806146; NADH-ubiquinone oxidoreductase chain 2: 116806150; NADH-ubiquinone oxidoreductase chain 5: 116806149; NADH dehydrogenase (ubiquinone) Fe-S protein 1: ND-75 (6564798); NADH dehydrogenase (ubiquinone) Fe-S protein 2: ND-49L (6563524), ND-49 (6570320); NADH dehydrogenase (ubiquinone) Fe-S protein 3: ND-30 (6557055); NADH dehydrogenase (ubiquinone) Fe-S protein 8: ND-23 (6563348); NADH dehydrogenase (ubiquinone) flavoprotein 1: ND-51L1 (116804946), ND-51L2 (6560746), ND-51 (6562381); NADH dehydrogenase (ubiquinone) flavoprotein 2: ND-24L (6557603), ND-24 (6565828).
Ubiquinone + Succinate <=> Ubiquinol + Fumarate (R13223, EC 1.3.5.1). Catalysed by succinate dehydrogenase (ubiquinone) flavoprotein subunit: SdhAL, SdhA; succinate dehydrogenase (ubiquinone) iron-sulfur subunit: SdhB, 6562289, SdhBL.

Other genes on the map
ND-18 (6569381): NADH dehydrogenase [ubiquinone] iron-sulfur protein 4, mitochondrial [K03937]
ND-15 (6571521): NADH dehydrogenase [ubiquinone] iron-sulfur protein 5 [K03938]
ND-13A (6562572): NADH dehydrogenase [ubiquinone] iron-sulfur protein 6, mitochondrial [K03939]
6560950: NADH-quinone oxidoreductase subunit
6562388: NADH-quinone oxidoreductase subunit
ND-B8 (6561813): NADH dehydrogenase [ubiquinone] 1 alpha subcomplex subunit 2 [K03946]
ND-MLRQ (6562975): cytochrome c oxidase subunit NDUFA4 [K03948]
ND-13B (6557103): NADH dehydrogenase [ubiquinone] 1 alpha subcomplex subunit 5 [K03949]
ND-B14 (6569082): NADH dehydrogenase [ubiquinone] 1 alpha subcomplex subunit 6 [K03950]
ND-B14.5AL (6556485): translation initiation factor IF-2 [K03951]
ND-B14.5A (6569266): NADH dehydrogenase [ubiquinone] 1 alpha subcomplex subunit 7 [K03951]
ND-19 (6561274): NADH dehydrogenase [ubiquinone] 1 alpha subcomplex subunit 8 [K03952]
ND-39 (6556586): NADH dehydrogenase [ubiquinone] 1 alpha subcomplex subunit 9, mitochondrial [K03953]
ND-42 (6567845): NADH dehydrogenase [ubiquinone] 1 alpha subcomplex subunit 10, mitochondrial [K03954]
ND-ACP (6557894): acyl carrier protein, mitochondrial isoform X1 [K03955]
ND-B14.7 (6559499): NADH dehydrogenase [ubiquinone] 1 alpha subcomplex subunit 11 [K03956]
ND-B17.2 (6562576): probable NADH dehydrogenase [ubiquinone] 1 alpha subcomplex subunit 12 [K11352]
ND-B16.6 (6565965): NADH dehydrogenase [ubiquinone] 1 alpha subcomplex subunit 13 [K11353]
ND-MNLL (6565819): uncharacterized protein LOC6565819 [K03957]
116805405: NADH dehydrogenase [ubiquinone] 1 beta subcomplex subunit 2, mitochondrial-like [K03958]
ND-B12 (6568818): NADH dehydrogenase [ubiquinone] 1 beta subcomplex subunit 3 [K03959]
ND-B15 (6559560): uncharacterized protein LOC6559560 [K03960]
ND-SGDH (6556645): NADH dehydrogenase [ubiquinone] 1 beta subcomplex subunit 5, mitochondrial [K03961]
ND-B17 (6566534): uncharacterized protein LOC6566534 [K03962]
ND-B18 (6564487): NADH dehydrogenase [ubiquinone] 1 beta subcomplex subunit 7 [K03963]
ND-ASHI (6566113): NADH dehydrogenase [ubiquinone] 1 beta subcomplex subunit 8, mitochondrial [K03964]
ND-B22 (6566690): NADH dehydrogenase [ubiquinone] 1 beta subcomplex subunit 9 [K03965]
ND-PDSW (6562052): NADH dehydrogenase [ubiquinone] 1 beta subcomplex subunit 10 [K03966]
NP15.6 (6569773): NADH dehydrogenase [ubiquinone] 1 beta subcomplex subunit 11, mitochondrial [K11351]
ND-B14.5B (6561736): NADH dehydrogenase [ubiquinone] 1 subunit C2 [K03968]
RFeSP (6562350): cytochrome b-c1 complex subunit Rieske, mitochondrial [K00411; EC 7.1.1.8]
116806148: LOW QUALITY PROTEIN: cytochrome b-like [K00412]
Cyt-c1 (6558536): cytochrome c1, heme protein, mitochondrial [K00413]
6569741: cytochrome c1, heme protein, mitochondrial [K00413]
UQCR-C2 (6558205): cytochrome b-c1 complex subunit 2, mitochondrial [K00415]
UQCR-11 (6570021): cytochrome b-c1 complex subunit 6, mitochondrial [K00416]
UQCR-14 (6565457): cytochrome b-c1 complex subunit 7 [K00417]
UQCR-Q (6558505): cytochrome b-c1 complex subunit 8 [K00418]
ox (6560635): cytochrome b-c1 complex subunit 9 [K00419]
UQCR-6.4L (122322591): cytochrome b-c1 complex subunit 10 [K00420]
UQCR-6.4 (6559993): uncharacterized protein LOC6559993 [K00420]
Cox10 (6567008): protoheme IX farnesyltransferase, mitochondrial [K02257; EC 2.5.1.141]
116806151: LOW QUALITY PROTEIN: cytochrome c oxidase subunit 1-like [K02256; EC 7.1.1.9]
116806152: LOW QUALITY PROTEIN: cytochrome c oxidase subunit 2-like [K02261]
COX4L (6565817): cytochrome c oxidase subunit 4 isoform 1, mitochondrial [K02263]
COX4 (6567145): cytochrome c oxidase subunit 4 isoform 1, mitochondrial [K02263]
COX5A (6563505): cytochrome c oxidase subunit 5A, mitochondrial [K02264]
COX5B (6567138): cytochrome c oxidase subunit 5B, mitochondrial [K02265]
COX5BL (6567139): cytochrome c oxidase subunit 5B, mitochondrial [K02265]
COX6AL (6560763): cytochrome c oxidase subunit 6A1, mitochondrial [K02266]
levy (6560992): cytochrome c oxidase subunit 6A, mitochondrial [K02266]
COX6B (6569233): cytochrome c oxidase subunit 6B1 [K02267]
COX6CL (6562583): uncharacterized protein LOC6562583 [K02268]
cype (6566904): cytochrome c oxidase subunit 6C-1 [K02268]
COX7AL (6568494): uncharacterized protein LOC6568494 [K02270]
COX7A (6568497): cytochrome c oxidase subunit 7A, mitochondrial [K02270]
COX7CL (6559842): cytochrome c oxidase subunit 7C, mitochondrial [K02272]
COX7C (6560214): cytochrome c oxidase subunit 7C, mitochondrial [K02272]
COX8 (6557019): uncharacterized protein LOC6557019 [K02273]
Cox11 (116805301): cytochrome c oxidase assembly protein COX11, mitochondrial [K02258]
6559343: cytochrome c oxidase assembly protein COX15 homolog [K02259; EC 1.17.99.9]
Cox17 (6565907): cytochrome c oxidase copper chaperone [K02260]
Cyt-c-d (6561895): cytochrome c-1 [K08738]
Cyt-c-p (6561896): cytochrome c-2 [K08738]
blw (6559130): ATP synthase subunit alpha, mitochondrial [K02132]
ATPsynbetaL (6556628): ATP synthase subunit beta, mitochondrial [K02133; EC 7.1.2.2]
ATPsynbeta (6570296): ATP synthase subunit beta, mitochondrial [K02133; EC 7.1.2.2]
ATPsyngamma (6569588): ATP synthase subunit gamma, mitochondrial [K02136]
ATPsyndelta (6566221): ATP synthase subunit delta, mitochondrial [K02134]
sun (6564748): protein stunted isoform X1 [K02135]
ATPsynO (6563470): ATP synthase subunit O, mitochondrial [K02137]
ATPsynB (6556989): ATP synthase subunit b, mitochondrial [K02127]
ATPsynC (6569849): ATP synthase lipid-binding protein, mitochondrial [K02128]
ATPsynD (6567878): ATP synthase subunit d, mitochondrial [K02138]
ATPsynE (6568294): ATP synthase subunit e, mitochondrial [K02129]
ATPsynF (6560533): putative ATP synthase subunit f, mitochondrial [K02130]
ATPsynG (6562038): ATP synthase subunit g, mitochondrial [K02140]
ATPsynGL (6562123): ATP synthase subunit g, mitochondrial [K02140]
ATPsynCF6 (6563678): ATP synthase-coupling factor 6, mitochondrial [K02131]
6562096: V-type proton ATPase catalytic subunit
6562098: V-type proton ATPase catalytic subunit
6562797: V-type proton ATPase catalytic subunit
Vha55 (6564280): V-type proton ATPase subunit [K02147]
Vha44 (6560798): V-type proton ATPase subunit [K02148]

This pathway is Oxidative phosphorylation - Drosophila grimshawi.
KEGG pathway dgr00190
Class: Metabolism > Energy metabolism

Modules complete in this genome
NADH dehydrogenase (ubiquinone) Fe-S protein/flavoprotein complex, mitochondria (M00143)
Succinate dehydrogenase (ubiquinone) (M00148)
Cytochrome bc1 complex respiratory unit (M00151)
V-type ATPase, eukaryotes (M00160)
